Arachidonic acid metabolism - Tachysurus fulvidraco (yellow catfish)
KEGG pathway tfd00590
Organism: Tachysurus fulvidraco (yellow catfish) (Eukaryotes > Animals > Fishes > Siluriformes)
Genes are placed on KEGG's reference pathway by orthology. The organism may not use every step.
Class: Metabolism > Lipid metabolism

Reactions
* Phosphatidylcholine <=> Arachidonate. Phosphatidylcholine + H2O <=> 1-Acyl-sn-glycero-3-phosphocholine + Arachidonate (R01317, EC 3.1.1.4). Catalysed by secretory phospholipase A2: proca1 (113636709), pla2g1b (113638852), pla2g12b (113655424), 125139380, 113658438, pla2g3 (125139714), pla2g12a (125141113), 113633939, pla2g10 (113660382); phospholipase B1, membrane-associated: 113644521, plb1 (113641401), si:dkey-177p2.18 (113643343); cytosolic phospholipase A2: pla2g4ab (113647521), 113640498, 113640524, pla2g4aa (113643597); calcium-independent phospholipase A2: pla2g6 (113656988); HRAS-like suppressor 3: 125139262, 125139263, 113635653, 113635652.
* Arachidonate => Prostaglandin G2. Arachidonate + 2 Oxygen <=> Prostaglandin G2 (R01590, EC 1.14.99.1). Catalysed by prostaglandin-endoperoxide synthase 1: ptgs1 (113637684); prostaglandin-endoperoxide synthase 2: ptgs2b (113647522), ptgs2a (113642216).
* Prostaglandin G2 => Prostaglandin H2. Prostaglandin H2 + Acceptor + H2O <=> Prostaglandin G2 + Reduced acceptor (R00073, EC 1.14.99.1). Catalysed by prostaglandin-endoperoxide synthase 1: ptgs1; prostaglandin-endoperoxide synthase 2: ptgs2b, ptgs2a.
* Prostaglandin F2alpha => 15-Keto-prostaglandin F2alpha. Prostaglandin F2alpha + NAD+ <=> 15-Keto-prostaglandin F2alpha + NADH + H+ (R02683, EC 1.1.1.141). Catalysed by 15-hydroxyprostaglandin dehydrogenase (NAD): zgc:56585 (113657213), hpgd (113642542).
* Prostaglandin H2 <=> Prostaglandin E2 (R02265, EC 5.3.99.3). Catalysed by microsomal prostaglandin-E synthase 2: ptgesl (113649402); microsomal prostaglandin-E synthase 1: ptges (113655188); cytosolic prostaglandin-E synthase: ptges3a (113658339).
* Prostaglandin E2 => (5Z,13E)-11alpha-Hydroxy-9,15-dioxoprost-5,13-dienoate. Prostaglandin E2 + NAD+ <=> (5Z,13E)-11alpha-Hydroxy-9,15-dioxoprost-5,13-dienoate + NADH + H+ (R02580, EC 1.1.1.141). Catalysed by 15-hydroxyprostaglandin dehydrogenase (NAD): zgc:56585, hpgd.
* (5Z,13E)-11alpha-Hydroxy-9,15-dioxoprost-5,13-dienoate => (5Z)-11alpha-Hydroxy-9,15-dioxoprostanoate. (5Z)-11alpha-Hydroxy-9,15-dioxoprostanoate + NAD+ <=> (5Z,13E)-11alpha-Hydroxy-9,15-dioxoprost-5,13-dienoate + NADH + H+ (R04556, EC 1.3.1.48). Catalysed by prostaglandin reductase 3: 113646819; prostaglandin reductase 1: 113663117, 113663146; prostaglandin reductase 2: ptgr2 (113659777).
* (5Z,13E)-11alpha-Hydroxy-9,15-dioxoprost-5,13-dienoate => (5Z)-11alpha-Hydroxy-9,15-dioxoprostanoate. (5Z)-11alpha-Hydroxy-9,15-dioxoprostanoate + NADP+ <=> (5Z,13E)-11alpha-Hydroxy-9,15-dioxoprost-5,13-dienoate + NADPH + H+ (R04557, EC 1.3.1.48). Catalysed by prostaglandin reductase 3: 113646819; prostaglandin reductase 1: 113663117, 113663146; prostaglandin reductase 2: ptgr2.
* Prostaglandin E2 => Prostaglandin F2alpha. Prostaglandin F2alpha + NADP+ <=> Prostaglandin E2 + NADPH + H+ (R02581, EC 1.1.1.184, 1.1.1.189). Catalysed by carbonyl reductase 1: cbr1 (113648799), cbr1l (113651966).
* Prostaglandin H2 <=> Prostaglandin D2 (R02266, EC 5.3.99.2). Catalysed by prostaglandin-H2 D-isomerase: ptgdsa (113653011).
* Prostaglandin H2 <=> Prostaglandin I2 (R02267, EC 5.3.99.4). Catalysed by prostacyclin synthase: ptgis (113642707), 113643075.
* Prostaglandin H2 <=> Thromboxane A2 (R02268, EC 5.3.99.5). Catalysed by thromboxane-A synthase: tbxas1 (113652445).
* Prostaglandin H2 => Prostaglandin F2alpha. Thioredoxin + Prostaglandin H2 <=> Thioredoxin disulfide + Prostaglandin F2alpha (R09506, EC 1.11.1.20). Catalysed by prostamide/prostaglandin F2alpha synthase: prxl2b (113657185).
* 15(S)-HPETE => (15S)-15-Hydroxy-5,8,11-cis-13-trans-eicosatetraenoate. 2 Glutathione + 15(S)-HPETE <=> Glutathione disulfide + (15S)-15-Hydroxy-5,8,11-cis-13-trans-eicosatetraenoate + H2O (R07035, EC 1.11.1.12). Catalysed by phospholipid-hydroperoxide glutathione peroxidase: gpx4b (113645121).
* Arachidonate => 5(S)-HPETE. Arachidonate + Oxygen <=> 5(S)-HPETE (R01595, EC 1.13.11.34). Catalysed by arachidonate 5-lipoxygenase: alox5a (113639934).
* 5(S)-HPETE => Leukotriene A4. 5(S)-HPETE <=> Leukotriene A4 + H2O (R03058, EC 1.13.11.34). Catalysed by arachidonate 5-lipoxygenase: alox5a.
* Leukotriene A4 => Leukotriene B4. Leukotriene A4 + H2O <=> Leukotriene B4 (R03057, EC 3.3.2.6). Catalysed by leukotriene-A4 hydrolase: lta4h (113645836).
* Leukotriene B4 => 12-Keto-leukotriene B4. Leukotriene B4 + NAD+ <=> 12-Keto-leukotriene B4 + H+ + NADH (R03863, EC 1.3.1.48). Catalysed by prostaglandin reductase 3: 113646819; prostaglandin reductase 1: 113663117, 113663146; prostaglandin reductase 2: ptgr2.
* Leukotriene B4 => 12-Keto-leukotriene B4. Leukotriene B4 + NADP+ <=> 12-Keto-leukotriene B4 + H+ + NADPH (R03864, EC 1.3.1.48). Catalysed by prostaglandin reductase 3: 113646819; prostaglandin reductase 1: 113663117, 113663146; prostaglandin reductase 2: ptgr2.
* Leukotriene A4 => Leukotriene C4. Leukotriene A4 + Glutathione <=> Leukotriene C4 (R03059, EC 4.4.1.20). Catalysed by leukotriene-C4 synthase: ltc4s (113647746).
* Leukotriene C4 => Leukotriene D4. Leukotriene C4 + H2O <=> Leukotriene D4 + L-Glutamate (R09875, EC 3.4.19.14). Catalysed by gamma-glutamyltranspeptidase / glutathione hydrolase / leukotriene-C4 hydrolase: 113638869, 113638876, ggt5a (113638872), ggt5b (113639305), ggt1b (113639304).
* 5(S)-HPETE => 5(S)-HETE. 2 Glutathione + 5(S)-HPETE <=> Glutathione disulfide + 5(S)-HETE + H2O (R07034, EC 1.11.1.12). Catalysed by phospholipid-hydroperoxide glutathione peroxidase: gpx4b.
* Arachidonate => 12(S)-HPETE. Arachidonate + Oxygen <=> 12(S)-HPETE (R01596, EC 1.13.11.31). Catalysed by arachidonate 12-lipoxygenase: alox12 (113635137).
* 12(S)-HPETE => 12(S)-HETE. 2 Glutathione + 12(S)-HPETE <=> Glutathione disulfide + 12(S)-HETE + H2O (R13043, EC 1.11.1.12). Catalysed by phospholipid-hydroperoxide glutathione peroxidase: gpx4b.
* Arachidonate => 20-HETE. Arachidonate + [Reduced NADPH---hemoprotein reductase] + Oxygen <=> 20-HETE + [Oxidized NADPH---hemoprotein reductase] + H2O (R07041, EC 1.14.14.80). Catalysed by long-chain fatty acid omega-monooxygenase: cyp2u1 (113642355).
* Arachidonate => 19(S)-HETE. Arachidonate + [Reduced NADPH---hemoprotein reductase] + Oxygen <=> 19(S)-HETE + [Oxidized NADPH---hemoprotein reductase] + H2O (R07046, EC 1.14.14.80). Catalysed by long-chain fatty acid omega-monooxygenase: cyp2u1.
* 14,15-EET => 14,15-DHET. 14,15-EET + H2O <=> 14,15-DHET (R07108, EC 3.3.2.10). Catalysed by soluble epoxide hydrolase / lipid-phosphate phosphatase: ephx2 (113659551).
* 11,12-EET => 11,12-DHET. 11,12-EET + H2O <=> 11,12-DHET (R07109, EC 3.3.2.10). Catalysed by soluble epoxide hydrolase / lipid-phosphate phosphatase: ephx2.
* 8,9-EET => 8,9-DHET. 8,9-EET + H2O <=> 8,9-DHET (R07110, EC 3.3.2.10). Catalysed by soluble epoxide hydrolase / lipid-phosphate phosphatase: ephx2.
* 5,6-EET => 5,6-DHET. 5,6-EET + H2O <=> 5,6-DHET (R07111, EC 3.3.2.10). Catalysed by soluble epoxide hydrolase / lipid-phosphate phosphatase: ephx2.

Compounds on the reference map, across all species
Phosphatidylcholine; Arachidonate; Prostaglandin H2; Prostaglandin E2; Prostaglandin F2alpha; Prostaglandin D2; Leukotriene A4; Prostaglandin I2; Leukotriene B4; Leukotriene C4; Thromboxane A2; 20-Hydroxyleukotriene E4; 15-OxoETE; (5Z)-11alpha-Hydroxy-9,15-dioxoprostanoate; (5Z,13E)-11alpha-Hydroxy-9,15-dioxoprost-5,13-dienoate; (15S)-15-Hydroxy-5,8,11-cis-13-trans-eicosatetraenoate; (5Z,13E)-9alpha-Hydroxy-11,15-dioxoprosta-5,13-dienoate; 5(S)-HETE; 8(R)-HPETE; (5Z,13E)-6,9alpha-Epoxy-11alpha-hydroxy-15-oxoprosta-5,13-dienoate; 20-OH-Leukotriene B4; 5(S)-HPETE; 12-Keto-leukotriene B4; 20-COOH-Leukotriene B4; Leukotriene D4; Leukotriene E4; Prostaglandin A2; Prostaglandin B2; Prostaglandin C2; Prostaglandin G2; Prostaglandin J2; Delta-12-Prostaglandin J2; 11-epi-Prostaglandin F2alpha; 15-Keto-prostaglandin F2alpha; 6-Keto-prostaglandin F1alpha; 6-Keto-prostaglandin E1; Thromboxane B2; 11-Dehydro-thromboxane B2; 12(S)-HPETE; 15(S)-HPETE; Lipoxin A4; Lipoxin B4; Leukotriene F4; 9,11,15-Trihydroxy-prosta-5,13-dien-1-oic acid; 15-Deoxy-Delta12,14-PGJ2; 5-OxoETE; 20-HETE; 19(S)-HETE; 5,6-EET; 8,9-EET; 11,12-EET; 14,15-EET; 5,6-DHET; 8,9-DHET; 11,12-DHET; 14,15-DHET; 8(S)-HETE; 12(S)-HETE; 16(R)-HETE; 9(S)-HETE; 11(R)-HETE; 15H-11,12-EETA; 11,12,15-THETA; 2,3-Dinor-8-iso prostaglandin F2alpha; 2,3-Dinor-8-iso prostaglandin F1alpha; 12-OxoETE; Hepoxilin A3; Trioxilin A3; Hepoxilin B3; Trioxilin B3; 12(R)-HPETE; 11H-14,15-EETA; 11,14,15-THETA; 5,6-Epoxytetraene; 11(R)-HPETE; 9(S)-HPETE; 12(R)-HETE; 8(S)-HPETE; 8(R)-HETE

Related pathways
* Linoleic acid metabolism
